Trehalose biosynthesis in Spirosoma foliorum

Class: Glycan biosynthesis. Proteins placed by automatic annotation (unreviewed entries).

Other members. Genes: treZ (H3H32_24275, A0A7G5GQC9)
